Organism: Pisum sativum
Source: MapMan bin assignment (PLAZA 5.0)

Activities (48):
Psat5g040080 Psat5g026680 Psat5g085560 Psat5g041800 Psat0s2746g0040 Psat3g064240 Psat6g100600 Psat6g137480 Psat2g021280 Psat5g040400 Psat4g084120 Psat3g099800 Psat5g299560 Psat7g132800 Psat0s3970g0040 Psat2g171160 Psat3g034240 Psat4g142680 Psat3g155320 Psat2g066720 Psat0s3164g0160 Psat4g116360 Psat3g081040 Psat2g066680 Psat0s1725g0040
Psat3g149520 Psat5g045520 Psat4g141640 Psat3g099920 Psat2g184680 Psat7g235040 Psat5g040280 Psat2g182520 Psat5g039200 Psat4g126480 Psat2g096120 Psat1g013160 Psat6g030640 Psat5g085640 Psat6g220000 Psat5g265360 Psat2g080560 Psat0s3164g0200 Psat2g150360 Psat6g051160 Psat4g136040 Psat2g114480 Psat5g266600

Protein kinase complex (12):
Psat0ss2518g0280, Psat1g031400, Psat1g041480, Psat1g164200, Psat2g073000, Psat4g064120, Psat5g058480, Psat5g098200, Psat6g124080, Psat7g015120, Psat7g079480, Psat7g094720

Protein kinase inhibitor activities (17):
Psat0s789g0280, Psat0s8791g0040, Psat1g054720, Psat2g092440, Psat2g166040, Psat2g191120, Psat3g139320, Psat3g141040, Psat4g013760, Psat4g087120, Psat4g115800, Psat5g168480, Psat5g254200, Psat5g284280, Psat6g140000, Psat6g173960, Psat7g217000

MapMan bin: Cell cycle organisation > cell cycle control > cyclin-dependent regulation
Identifier: 13.1.1
Parent bin: Cell cycle organisation > cell cycle control
Child terms with annotated genes: Cell cycle organisation > cell cycle control > cyclin-dependent regulation > cyclin activities (48); Cell cycle organisation > cell cycle control > cyclin-dependent regulation > cyclin-dependent protein kinase complex (12); Cell cycle organisation > cell cycle control > cyclin-dependent regulation > cyclin-dependent protein kinase inhibitor activities (17)
